# Carbon fixation pathways in prokaryotes - Herminiimonas arsenicoxydans
KEGG pathway har00720
Organism: Herminiimonas arsenicoxydans (Prokaryotes > Bacteria > Betaproteobacteria > Herminiimonas)
Projected from a reference pathway through KEGG orthologs, so not all of it need apply to this organism.
Class: Metabolism > Energy metabolism

Carbon fixation is an important pathway for autotrophs living in various environments. Plants and cyanobacteria fix CO2 as organic compounds using solar energy mainly by the reductive pentose phosphate cycle (also called Calvin cycle, Calvin-Benson cycle, or Calvin-Benson-Bassham cycle). There are, at least, five additional carbon fixation pathways known to exist in autotrophic bacteria and archaea, which differ in reducing compounds, energy source, and oxygen sensitivity of enzymes. (i) The reductive citric acid cycle (Arnon-Buchanan cycle) is found in microaerophiles and anaerobes, such as green sulfur bacteria. In one complete turn of this cycle, four molecules of CO2 are fixed by the enzymes that are sensitive to oxygen, resulting in the production of one molecule of oxaloacetate, which is itself an intermediate of the cycle. (ii) The reductive acetyl-CoA pathway (Wood-Ljungdahl pathway) is found in strictly anaerobic bacteria and archaea (Proteobacteria, Planctomycetes, Spirochaetes, and Euryarchaeota), some of which are methane-forming. A bifunctional enzyme, carbon monoxide dehydrogenase/acetyl-CoA synthase, catalyzes the reactions from CO2 to CO and from CO2 to a methyl group, and then to generate acetyl-CoA. (iii) The 3-hydroxypropionate bicycle is found in some green non-sulphur bacteria of the family Chloroflexaceae. In one complete turn of this bicycle, three molecules of bicarbonate are converted into one molecule of pyruvate. In addition, this bicycle provides the secondary benefit of useful intermediates for biosynthesis: acetyl-CoA, glyoxylate, and succinyl-CoA. (iv) The hydroxypropionate-hydroxybutyrate cycle is found in aerobic Crenarchaeota, Acidianus, Metallosphaera, and Sulfolobales. Some of the intermediates and the carboxylation reactions are the same as in the 3-hydroxypropionate bicycle. One complete turn of this cycle generates two molecules of acetyl-CoA, one of which is reutilized in the the cycle and the other is removed for cell material biosynthesis. (v) The dicarboxylate-hydroxybutyrate cycle was named after its intermediates: succinate (a kind of dicarboxylate) and hydroxybutyrate. This cycle has been found only in Ignicoccus hospitals, a strictly anaerobic hyperthermophilic archaea. Recent genome study suggests that this cycle may exist in Desulfurococcales (to which Ignicoccus belongs) and Thermoproteales (a taxon close to the origin of archaea). The first half of the cycle, from acetyl-CoA to succinate-CoA, corresponds to the reductive citric acid cycle and the latter half of the cycle, from succinate-CoA to two molecules of acetyl-CoA, corresponds to the hydroxypropionate-hydroxybutyrate cycle.

## Phosphate acetyltransferase-acetate kinase pathway, acetyl-CoA => acetate (module M00579, complete in this genome)
Step 1: Acetyl-CoA <=> Acetyl phosphate. Acetyl-CoA + Orthophosphate <=> CoA + Acetyl phosphate (R00230, EC 2.3.1.8). Catalysed by phosphate acetyltransferase: HEAR1516.
Step 2: Acetyl phosphate <=> Acetate. ATP + Acetate <=> ADP + Acetyl phosphate (R00315, EC 2.7.2.1). Catalysed by acetate kinase: ackA (HEAR1515).

## Reductive citrate cycle (Arnon-Buchanan cycle) (module M00173, partly present)
Step 1: Acetyl-CoA => Pyruvate. Reaction R01196 or R10866. No gene is listed for this step.
Step 2: Pyruvate => Phosphoenolpyruvate. ATP + Pyruvate + H2O <=> AMP + Phosphoenolpyruvate + Orthophosphate (R00199, EC 2.7.9.2). Catalysed by pyruvate, water dikinase: pps (HEAR1352).
Step 3: Phosphoenolpyruvate => Oxaloacetate. Orthophosphate + Oxaloacetate <=> H2O + Phosphoenolpyruvate + CO2 (R00345, EC 4.1.1.31). Catalysed by phosphoenolpyruvate carboxylase: ppc (HEAR1006).
Step 4: Oxaloacetate => (S)-Malate. (S)-Malate + NAD+ <=> Oxaloacetate + NADH + H+ (R00342, EC 1.1.1.37). Catalysed by malate dehydrogenase: mdh (HEAR1780).
Step 5: (S)-Malate <=> Fumarate. (S)-Malate <=> Fumarate + H2O (R01082, EC 4.2.1.2). Catalysed by fumarate hydratase, class I: HEAR0919; fumarate hydratase, class II: fumC (HEAR2526).
Step 6: Fumarate <=> Succinate. Quinone + Succinate <=> Hydroquinone + Fumarate (R02164, EC 1.3.5.1). Catalysed by succinate dehydrogenase flavoprotein subunit: sdhA (HEAR1776); succinate dehydrogenase iron-sulfur subunit: sdhB (HEAR1775); succinate dehydrogenase cytochrome b subunit: sdhC (HEAR1778); succinate dehydrogenase membrane anchor subunit: sdhD (HEAR1777); succinate dehydrogenase flavoprotein subunit: HEAR3333; succinate dehydrogenase iron-sulfur subunit: HEAR3327; succinate dehydrogenase subunit C: HEAR3328; succinate dehydrogenase subunit D: HEAR3329.
Step 7: Succinate => Succinyl-CoA. ATP + Succinate + CoA <=> ADP + Orthophosphate + Succinyl-CoA (R00405, EC 6.2.1.5). Catalysed by succinyl-CoA synthetase alpha subunit: sucD (HEAR0344); succinyl-CoA synthetase beta subunit: sucC (HEAR0343).
Step 8: Succinyl-CoA => 2-Oxoglutarate. Reaction R01197. No gene is listed for this step.
Step 9: 2-Oxoglutarate => Isocitrate. Isocitrate + NADP+ <=> 2-Oxoglutarate + CO2 + NADPH + H+ (R00267, EC 1.1.1.42). Catalysed by isocitrate dehydrogenase: icd2 (HEAR3467).
Step 10: Isocitrate => cis-Aconitate. Isocitrate <=> cis-Aconitate + H2O (R01900, EC 4.2.1.3). Catalysed by aconitate hydratase: acnA (HEAR1783).
Step 11: cis-Aconitate => Citrate. Citrate <=> cis-Aconitate + H2O (R01325, EC 4.2.1.3). Catalysed by aconitate hydratase: acnA.
Step 12: Citrate => (3S)-Citryl-CoA. Reaction R01322. No gene is listed for this step.
Step 13: (3S)-Citryl-CoA => Oxaloacetate + Acetyl-CoA. Reaction R00354. No gene is listed for this step.

## Further reactions
  Acetyl-CoA => Malonyl-CoA. ATP + Acetyl-CoA + HCO3- <=> ADP + Orthophosphate + Malonyl-CoA (R00742, EC 6.4.1.2). Catalysed by acetyl-CoA carboxylase, biotin carboxylase subunit: accC (HEAR2763); acetyl-CoA carboxylase carboxyl transferase subunit alpha: accA (HEAR1288); acetyl-CoA carboxylase carboxyl transferase subunit beta: accD (HEAR1225); acetyl-CoA carboxylase biotin carboxyl carrier protein: accB (HEAR2762).
  Acetoacetyl-CoA => Acetyl-CoA. 2 Acetyl-CoA <=> CoA + Acetoacetyl-CoA (R00238, EC 2.3.1.9). Catalysed by acetyl-CoA C-acetyltransferase: phbA (HEAR0577).
  10-Formyltetrahydrofolate => 5,10-Methenyltetrahydrofolate. 5,10-Methenyltetrahydrofolate + H2O <=> 10-Formyltetrahydrofolate + H+ (R01655, EC 3.5.4.9). Catalysed by methylenetetrahydrofolate dehydrogenase (NADP+) / methenyltetrahydrofolate cyclohydrolase: folD (HEAR0745).
  5,10-Methenyltetrahydrofolate => 5,10-Methylenetetrahydrofolate. 5,10-Methylenetetrahydrofolate + NADP+ <=> 5,10-Methenyltetrahydrofolate + NADPH (R01220, EC 1.5.1.5). Catalysed by methylenetetrahydrofolate dehydrogenase (NADP+) / methenyltetrahydrofolate cyclohydrolase: folD.
  5,10-Methylenetetrahydrofolate => 5-Methyltetrahydrofolate. 5-Methyltetrahydrofolate + NAD+ <=> 5,10-Methylenetetrahydrofolate + NADH + H+ (R07168, EC 1.5.1.54). Catalysed by methylenetetrahydrofolate reductase (NADH): metF (HEAR2948).
  Acetate => Acetyl-CoA. ATP + Acetate + CoA <=> AMP + Diphosphate + Acetyl-CoA (R00235, EC 6.2.1.1). Catalysed by acetyl-CoA synthetase: acsA (HEAR0921).

## Modules complete in this genome
  Phosphate acetyltransferase-acetate kinase pathway, acetyl-CoA => acetate (M00579)
